Organism: Eutrema salsugineum
Source: PlantRegMap
Method: promoter scan with the factor's binding motif, no further support

Genes with the motif in their promoter (214):
Thhalv10024806m.g, Thhalv10020155m.g, Thhalv10008268m.g, Thhalv10000115m.g, Thhalv10008902m.g, Thhalv10016603m.g, Thhalv10014480m.g, Thhalv10024832m.g, Thhalv10014586m.g, Thhalv10025824m.g, Thhalv10001814m.g, Thhalv10015879m.g, Thhalv10017642m.g, Thhalv10020051m.g, Thhalv10028441m.g, Thhalv10009963m.g, Thhalv10021924m.g, Thhalv10008640m.g, Thhalv10025225m.g, Thhalv10014574m.g, Thhalv10023099m.g, Thhalv10028332m.g, Thhalv10004936m.g, Thhalv10016633m.g, Thhalv10005334m.g,
Thhalv10000360m.g, Thhalv10021080m.g, Thhalv10013168m.g, Thhalv10016125m.g, Thhalv10009416m.g, Thhalv10005348m.g, Thhalv10001075m.g, Thhalv10016082m.g, Thhalv10008782m.g, Thhalv10027714m.g, Thhalv10023143m.g, Thhalv10011602m.g, Thhalv10014363m.g, Thhalv10006078m.g, Thhalv10006933m.g, Thhalv10024795m.g, Thhalv10008485m.g, Thhalv10022292m.g, Thhalv10007651m.g, Thhalv10000755m.g, Thhalv10029500m.g, Thhalv10005332m.g, Thhalv10024871m.g, Thhalv10014382m.g, Thhalv10008749m.g,
Thhalv10010279m.g, Thhalv10010212m.g, Thhalv10029250m.g, Thhalv10013923m.g, Thhalv10015574m.g, Thhalv10005908m.g, Thhalv10003167m.g, Thhalv10003676m.g, Thhalv10009619m.g, Thhalv10006029m.g, Thhalv10027059m.g, Thhalv10005411m.g, Thhalv10002871m.g, Thhalv10020614m.g, Thhalv10003206m.g, Thhalv10022021m.g, Thhalv10008738m.g, Thhalv10007728m.g, Thhalv10015645m.g, Thhalv10024634m.g, Thhalv10004294m.g, Thhalv10024533m.g, Thhalv10003298m.g, Thhalv10014558m.g, Thhalv10012251m.g,
Thhalv10005955m.g, Thhalv10016966m.g, Thhalv10025750m.g, Thhalv10022771m.g, Thhalv10026389m.g, Thhalv10009612m.g, Thhalv10016615m.g, Thhalv10002396m.g, Thhalv10001478m.g, Thhalv10004655m.g, Thhalv10026869m.g, Thhalv10022814m.g, Thhalv10025073m.g, Thhalv10027320m.g, Thhalv10023055m.g, Thhalv10018739m.g, Thhalv10005698m.g, Thhalv10021067m.g, Thhalv10023883m.g, Thhalv10013209m.g, Thhalv10009222m.g, Thhalv10024129m.g, Thhalv10003536m.g, Thhalv10017268m.g, Thhalv10009675m.g,
Thhalv10007804m.g, Thhalv10004817m.g, Thhalv10000239m.g, Thhalv10023120m.g, Thhalv10000826m.g, Thhalv10002869m.g, Thhalv10017806m.g, Thhalv10015452m.g, Thhalv10028498m.g, Thhalv10011218m.g, Thhalv10017630m.g, Thhalv10018755m.g, Thhalv10017529m.g, Thhalv10014272m.g, Thhalv10006784m.g, Thhalv10001133m.g, Thhalv10019420m.g, Thhalv10028861m.g, Thhalv10027674m.g, Thhalv10021614m.g, Thhalv10015980m.g, Thhalv10004148m.g, Thhalv10002796m.g, Thhalv10016811m.g, Thhalv10016954m.g,
Thhalv10018213m.g, Thhalv10019478m.g, Thhalv10017861m.g, Thhalv10019164m.g, Thhalv10001711m.g, Thhalv10015603m.g, Thhalv10026831m.g, Thhalv10005053m.g, Thhalv10022293m.g, Thhalv10002761m.g, Thhalv10023854m.g, Thhalv10004137m.g, Thhalv10001436m.g, Thhalv10023729m.g, Thhalv10020683m.g, Thhalv10027288m.g, Thhalv10011780m.g, Thhalv10017703m.g, Thhalv10015142m.g, Thhalv10024049m.g, Thhalv10021949m.g, Thhalv10002804m.g, Thhalv10014651m.g, Thhalv10013163m.g, Thhalv10011757m.g,
Thhalv10005215m.g, Thhalv10001611m.g, Thhalv10014376m.g, Thhalv10000567m.g, Thhalv10019112m.g, Thhalv10017163m.g, Thhalv10001126m.g, Thhalv10004236m.g, Thhalv10007382m.g, Thhalv10009232m.g, Thhalv10022941m.g, Thhalv10008120m.g, Thhalv10008459m.g, Thhalv10010036m.g, Thhalv10000866m.g, Thhalv10026333m.g, Thhalv10003270m.g, Thhalv10002830m.g, Thhalv10006026m.g, Thhalv10007918m.g, Thhalv10017179m.g, Thhalv10009808m.g, Thhalv10018680m.g, Thhalv10007713m.g, Thhalv10026970m.g,
Thhalv10014083m.g, Thhalv10002924m.g, Thhalv10007071m.g, Thhalv10021662m.g, Thhalv10021984m.g, Thhalv10025204m.g, Thhalv10007700m.g, Thhalv10001410m.g, Thhalv10000622m.g, Thhalv10005750m.g, Thhalv10007536m.g, Thhalv10011840m.g, Thhalv10000274m.g, Thhalv10006417m.g, Thhalv10009973m.g, Thhalv10017228m.g, Thhalv10014686m.g, Thhalv10002638m.g, Thhalv10026792m.g, Thhalv10017922m.g, Thhalv10025933m.g, Thhalv10018116m.g, Thhalv10026540m.g, Thhalv10012048m.g, Thhalv10017756m.g,
Thhalv10002981m.g, Thhalv10008045m.g, Thhalv10026078m.g, Thhalv10018778m.g, Thhalv10023500m.g, Thhalv10010965m.g, Thhalv10002443m.g, Thhalv10002156m.g, Thhalv10012467m.g, Thhalv10014262m.g, Thhalv10010975m.g, Thhalv10012445m.g, Thhalv10013875m.g, Thhalv10009379m.g

Regulon: Thhalv10015622m.g targets
